A KEGG organism pathway
Organism: Neisseria cinerea (Prokaryotes > Bacteria > Betaproteobacteria > Neisseria)
Derived from the reference map by orthology, which does not show that the pathway is active here.

Reaction sequence 1
1) Acetyl-CoA + Oxaloacetate <=> Citrate. Citrate + CoA <=> Acetyl-CoA + H2O + Oxaloacetate (R00351, EC 2.3.3.1). Catalysed by citrate synthase: gltA (NCTC10294_00861).
2) Citrate <=> Isocitrate. Citrate <=> cis-Aconitate + H2O (R01325, EC 4.2.1.3). Catalysed by aconitate hydratase 2 / 2-methylisocitrate dehydratase: acnB (NCTC10294_01037). Then: Isocitrate <=> cis-Aconitate + H2O (R01900, EC 4.2.1.3). Catalysed by aconitate hydratase 2 / 2-methylisocitrate dehydratase: acnB. Alternatively: Citrate <=> Isocitrate (R01324, EC 4.2.1.3). Catalysed by aconitate hydratase 2 / 2-methylisocitrate dehydratase: acnB.
3) Isocitrate => 2-Oxoglutarate. Isocitrate + NADP+ <=> Oxalosuccinate + NADPH + H+ (R01899, EC 1.1.1.42). Catalysed by isocitrate dehydrogenase: icd (NCTC10294_00892). Then: Oxalosuccinate <=> 2-Oxoglutarate + CO2 (R00268, EC 1.1.1.42). Catalysed by isocitrate dehydrogenase: icd. Alternatively: Isocitrate + NADP+ <=> 2-Oxoglutarate + CO2 + NADPH + H+ (R00267, EC 1.1.1.42). Catalysed by isocitrate dehydrogenase: icd.
4) 2-Oxoglutarate + Enzyme N6-(lipoyl)lysine => [Dihydrolipoyllysine-residue succinyltransferase] S-succinyldihydrolipoyllysine. 2-Oxoglutarate + Thiamin diphosphate <=> 3-Carboxy-1-hydroxypropyl-ThPP + CO2 (R00621, EC 1.2.4.2). Catalysed by 2-oxoglutarate dehydrogenase E1 component: sucA (NCTC10294_00860). Then: 3-Carboxy-1-hydroxypropyl-ThPP + Enzyme N6-(lipoyl)lysine <=> [Dihydrolipoyllysine-residue succinyltransferase] S-succinyldihydrolipoyllysine + Thiamin diphosphate (R03316, EC 1.2.4.2). Catalysed by 2-oxoglutarate dehydrogenase E1 component: sucA. Alternatively: 2-Oxoglutarate + Enzyme N6-(lipoyl)lysine <=> [Dihydrolipoyllysine-residue succinyltransferase] S-succinyldihydrolipoyllysine + CO2 (R01700, EC 1.2.4.2). Catalysed by 2-oxoglutarate dehydrogenase E1 component: sucA.
5) [Dihydrolipoyllysine-residue succinyltransferase] S-succinyldihydrolipoyllysine <=> Succinyl-CoA + Enzyme N6-(dihydrolipoyl)lysine. Succinyl-CoA + Enzyme N6-(dihydrolipoyl)lysine <=> CoA + [Dihydrolipoyllysine-residue succinyltransferase] S-succinyldihydrolipoyllysine (R02570, EC 2.3.1.61). Catalysed by 2-oxoglutarate dehydrogenase E2 component (dihydrolipoamide succinyltransferase): sucB (NCTC10294_00859).
6) Enzyme N6-(dihydrolipoyl)lysine <=> Enzyme N6-(lipoyl)lysine. Enzyme N6-(dihydrolipoyl)lysine + NAD+ <=> Enzyme N6-(lipoyl)lysine + NADH + H+ (R07618, EC 1.8.1.4). Catalysed by dihydrolipoyl dehydrogenase: lpdA (NCTC10294_00609), lpd (NCTC10294_00858), pdhD (NCTC10294_00867).
7) Succinyl-CoA <=> Succinate. ATP + Succinate + CoA <=> ADP + Orthophosphate + Succinyl-CoA (R00405, EC 6.2.1.5). Catalysed by succinyl-CoA synthetase alpha subunit: sucD (NCTC10294_00855); succinyl-CoA synthetase beta subunit: sucC (NCTC10294_00856).
8) Succinate <=> Fumarate. Quinone + Succinate <=> Hydroquinone + Fumarate (R02164, EC 1.3.5.1). Catalysed by succinate dehydrogenase flavoprotein subunit: sdhA (NCTC10294_00864); succinate dehydrogenase iron-sulfur subunit: sdhB (NCTC10294_00863); succinate dehydrogenase cytochrome b subunit: sdhC (NCTC10294_00866); succinate dehydrogenase membrane anchor subunit: sdhD (NCTC10294_00865).
9) Fumarate <=> (S)-Malate. (S)-Malate <=> Fumarate + H2O (R01082, EC 4.2.1.2). Catalysed by fumarate hydratase, class I: fumA (NCTC10294_01090); fumarate hydratase, class II: fumC (NCTC10294_00476).
10) (S)-Malate => Oxaloacetate. (S)-Malate + Quinone <=> Oxaloacetate + Hydroquinone (R00361, EC 1.1.5.4). Catalysed by malate dehydrogenase (quinone): mqo (NCTC10294_01421).

Reaction sequence 2
1) Pyruvate + Thiamin diphosphate => 2-(alpha-Hydroxyethyl)thiamine diphosphate. Pyruvate + Thiamin diphosphate <=> 2-(alpha-Hydroxyethyl)thiamine diphosphate + CO2 (R00014, EC 1.2.4.1). Catalysed by pyruvate dehydrogenase E1 component: aceE (NCTC10294_00611).
2) 2-(alpha-Hydroxyethyl)thiamine diphosphate + Enzyme N6-(lipoyl)lysine <=> [Dihydrolipoyllysine-residue acetyltransferase] S-acetyldihydrolipoyllysine + Thiamin diphosphate (R03270, EC 1.2.4.1). Catalysed by pyruvate dehydrogenase E1 component: aceE.
3) [Dihydrolipoyllysine-residue acetyltransferase] S-acetyldihydrolipoyllysine <=> Acetyl-CoA + Enzyme N6-(dihydrolipoyl)lysine. Acetyl-CoA + Enzyme N6-(dihydrolipoyl)lysine <=> CoA + [Dihydrolipoyllysine-residue acetyltransferase] S-acetyldihydrolipoyllysine (R02569, EC 2.3.1.12). Catalysed by pyruvate dehydrogenase E2 component (dihydrolipoyllysine-residue acetyltransferase): aceF (NCTC10294_00610).
* Alternative to steps 1-3: Pyruvate => Acetyl-CoA. Pyruvate + CoA + NAD+ <=> Acetyl-CoA + CO2 + NADH + H+ (R00209, EC 1.2.1.104). Catalysed by pyruvate dehydrogenase E1 component: aceE; dihydrolipoyl dehydrogenase: lpdA, lpd, pdhD; pyruvate dehydrogenase E2 component (dihydrolipoyllysine-residue acetyltransferase): aceF.
4) Enzyme N6-(dihydrolipoyl)lysine <=> Enzyme N6-(lipoyl)lysine. Reaction R07618 (lpdA, lpd, pdhD), as in step 6 of reaction sequence 1.

This pathway is Citrate cycle (TCA cycle) - Neisseria cinerea.
KEGG pathway ncz00020
Class: Metabolism > Carbohydrate metabolism

The citrate cycle (TCA cycle, Krebs cycle) is an important aerobic pathway for the final steps of the oxidation of carbohydrates and fatty acids. The cycle starts with acetyl-CoA, the activated form of acetate, derived from glycolysis and pyruvate oxidation for carbohydrates and from beta oxidation of fatty acids. The two-carbon acetyl group in acetyl-CoA is transferred to the four-carbon compound of oxaloacetate to form the six-carbon compound of citrate. In a series of reactions two carbons in citrate are oxidized to CO2 and the reaction pathway supplies NADH for use in the oxidative phosphorylation and other metabolic processes. The pathway also supplies important precursor metabolites including 2-oxoglutarate. At the end of the cycle the remaining four-carbon part is transformed back to oxaloacetate. According to the genome sequence data, many organisms seem to lack genes for the full cycle, but contain genes for specific segments.

Modules complete in this genome
* Citrate cycle, first carbon oxidation, oxaloacetate => 2-oxoglutarate (M00010)
* Citrate cycle, second carbon oxidation, 2-oxoglutarate => oxaloacetate (M00011)
* Citrate cycle (TCA cycle, Krebs cycle) (M00009)
* Pyruvate oxidation, pyruvate => acetyl-CoA (M00307)
